One subsystem of EMBL GEMs Wenxinia saemankumensis DSM 100565, a genome-scale metabolic model of Wenxinia saemankumensis DSM 100565: 4 reactions and 2 genes.
The model file names no subsystems; reactions are grouped by the subsystem or pathway that their identifiers have in BiGG, VMH, KEGG or MetaCyc, so a group may be only a fragment of its pathway.

reaction | equation | compartment | EC | gene rule | PMID
Alpha-glucuronidase, de-branching xylan | H2O + Xylan (4 backbone units, 1 glcur side chain) ⇌ D-Glucuronate + Xylotetraose | cytosol | - | - | -
Exo-xylosidase | 3 H2O + Xylotetraose ⇌ 4 D-Xylose | cytosol | - | WP_073325744.1 or WP_073333825.1 | -
Exo-xylosidase | 2 H2O + Xylotriose ⇌ 3 D-Xylose | cytosol | - | WP_073325744.1 or WP_073333825.1 | -
Exo-xylosidase | H2O + Xylobiose ⇌ 2 D-Xylose | cytosol | - | WP_073325744.1 or WP_073333825.1 | -

Genes: WP_073325744.1, WP_073333825.1

Subsystem: Xylan Metabolism